Isoprenoid biosynthesis in Psychrosphaera aestuarii PSC101

Genome GCF_017948405.1 (Gammaproteobacteria); 8 of 18 orthologous groups present.

- GpsA, Glycerol-3-phosphate dehydrogenase (COG0240; EC 1.1.1.94): J9318_RS13360 (WP_210560374.1, 336 aa)
- Dxr, 1-deoxy-D-xylulose 5-phosphate reductoisomerase (COG0743; EC 1.1.1.267): J9318_RS11075 (WP_210559981.1, 396 aa)
- IspA, Geranylgeranyl pyrophosphate synthase (COG0142; EC 2.5.1.10): J9318_RS03895 (WP_210561405.1, 323 aa), J9318_RS11220 (WP_210560007.1, 294 aa)
- IspD, 2-C-methyl-D-erythritol 4-phosphate cytidylyltransferase (COG1211; EC 2.7.7.60): J9318_RS12985 (WP_210560310.1, 244 aa)
- IspE, 4-diphosphocytidyl-2-C-methyl-D-erythritol 2-phosphate synthase (COG1947; EC 2.7.1.148): J9318_RS09345 (WP_210559667.1, 297 aa)
- IspF, 2-C-methyl-D-erythritol 2,4-cyclodiphosphate synthase (COG0245; EC 4.6.1.12): J9318_RS12980 (WP_210560309.1, 159 aa)
- IspG, 4-hydroxy-3-methylbut-2-enyl diphosphate synthase IspG/GcpE (COG0821; EC 1.17.7.1;EC 1.17.7.3): J9318_RS12425 (WP_210560207.1, 367 aa)
- IspH, 4-Hydroxy-3-methylbut-2-enyl diphosphate reductase IspH (COG0761; EC 1.17.7.4): J9318_RS10825 (WP_210559938.1, 309 aa)
Not found in this genome: GlpA (COG0578), DAK1 (COG2376), GldA (COG0371), PksG (COG3425), HMG1 (COG1257), ERG12 (COG1577), ERG8 (COG3890), MVD1 (COG3407), Idi (COG1443), LldD (COG1304)
